# Thiamine metabolism - Rhodobacterales bacterium HKCCA1288
KEGG pathway rbx00730
Organism: Rhodobacterales bacterium HKCCA1288 (Prokaryotes > Bacteria > Alphaproteobacteria > unclassified Rhodobacterales)
Genes are placed on KEGG's reference pathway by orthology. The organism may not use every step.
Class: Metabolism > Metabolism of cofactors and vitamins

[Reactions]
- 4-Amino-5-hydroxymethyl-2-methylpyrimidine diphosphate + 2-(2-Carboxy-4-methylthiazol-5-yl)ethyl phosphate => Thiamin monophosphate. 4-Amino-5-hydroxymethyl-2-methylpyrimidine diphosphate + 2-(2-Carboxy-4-methylthiazol-5-yl)ethyl phosphate <=> Thiamin monophosphate + Diphosphate + CO2 (R10712, EC 2.5.1.3). Catalysed by thiamine-phosphate pyrophosphorylase: I3V23_03300.
- Thiamine => Thiamin diphosphate. ATP + Thiamine <=> AMP + Thiamin diphosphate (R00619, EC 2.7.6.2). Catalysed by thiamine pyrophosphokinase: I3V23_12050.
- 4-Amino-5-hydroxymethyl-2-methylpyrimidine diphosphate + 4-Methyl-5-(2-phosphooxyethyl)thiazole => Thiamin monophosphate. 4-Amino-5-hydroxymethyl-2-methylpyrimidine diphosphate + 4-Methyl-5-(2-phosphooxyethyl)thiazole <=> Diphosphate + Thiamin monophosphate (R03223, EC 2.5.1.3). Catalysed by thiamine-phosphate pyrophosphorylase: I3V23_03300.
- Thiamin diphosphate => Thiamin triphosphate. Thiamin diphosphate + ADP <=> Thiamin triphosphate + AMP (R11319, EC 2.7.4.3). Catalysed by adenylate kinase: I3V23_10615, I3V23_10940.
- D-Glyceraldehyde 3-phosphate + Pyruvate => 1-Deoxy-D-xylulose 5-phosphate. Pyruvate + D-Glyceraldehyde 3-phosphate <=> 1-Deoxy-D-xylulose 5-phosphate + CO2 (R05636, EC 2.2.1.7). Catalysed by 1-deoxy-D-xylulose-5-phosphate synthase: I3V23_09435, I3V23_10215.
- [Enzyme]-cysteine + L-Cysteine => [Enzyme]-S-sulfanylcysteine. [Enzyme]-cysteine + L-Cysteine <=> [Enzyme]-S-sulfanylcysteine + L-Alanine (R07460, EC 2.8.1.7). Catalysed by cysteine desulfurase: I3V23_01610.
